Pyruvate metabolism - Egibacter rhizosphaerae
KEGG pathway erz00620
Organism: Egibacter rhizosphaerae (Prokaryotes > Bacteria > Actinomycetota > Egibacter)
Projected from a reference pathway through KEGG orthologs, so not all of it need apply to this organism.
Class: Metabolism > Carbohydrate metabolism

Pyruvate oxidation, pyruvate => acetyl-CoA (module M00307, complete in this genome)
Step 1: Pyruvate + Thiamin diphosphate => 2-(alpha-Hydroxyethyl)thiamine diphosphate. Pyruvate + Thiamin diphosphate <=> 2-(alpha-Hydroxyethyl)thiamine diphosphate + CO2 (R00014, EC 1.2.4.1). Catalysed by pyruvate dehydrogenase E1 component: aceE (ER308_00240), ER308_12665.
Step 2: 2-(alpha-Hydroxyethyl)thiamine diphosphate + Enzyme N6-(lipoyl)lysine <=> [Dihydrolipoyllysine-residue acetyltransferase] S-acetyldihydrolipoyllysine + Thiamin diphosphate (R03270, EC 1.2.4.1). Catalysed by pyruvate dehydrogenase E1 component: aceE, ER308_12665.
Step 3: [Dihydrolipoyllysine-residue acetyltransferase] S-acetyldihydrolipoyllysine <=> Acetyl-CoA + Enzyme N6-(dihydrolipoyl)lysine. Acetyl-CoA + Enzyme N6-(dihydrolipoyl)lysine <=> CoA + [Dihydrolipoyllysine-residue acetyltransferase] S-acetyldihydrolipoyllysine (R02569, EC 2.3.1.12). Catalysed by pyruvate dehydrogenase E2 component (dihydrolipoyllysine-residue acetyltransferase): sucB (ER308_00655).
Alternative to steps 1-3: Pyruvate => Acetyl-CoA. Pyruvate + CoA + NAD+ <=> Acetyl-CoA + CO2 + NADH + H+ (R00209, EC 1.2.1.104). Catalysed by pyruvate dehydrogenase E1 component: aceE, ER308_12665; dihydrolipoyl dehydrogenase: lpdA (ER308_00650); pyruvate dehydrogenase E2 component (dihydrolipoyllysine-residue acetyltransferase): sucB. Alternatively: 2 Reduced ferredoxin + Acetyl-CoA + CO2 + 2 H+ <=> 2 Oxidized ferredoxin + Pyruvate + CoA (R01196, EC 1.2.7.11). Catalysed by 2-oxoglutarate/2-oxoacid ferredoxin oxidoreductase subunit alpha: ER308_10370, ER308_00630; 2-oxoglutarate/2-oxoacid ferredoxin oxidoreductase subunit beta: ER308_10365, ER308_00625.
Step 4: Enzyme N6-(dihydrolipoyl)lysine <=> Enzyme N6-(lipoyl)lysine. Enzyme N6-(dihydrolipoyl)lysine + NAD+ <=> Enzyme N6-(lipoyl)lysine + NADH + H+ (R07618, EC 1.8.1.4). Catalysed by dihydrolipoyl dehydrogenase: lpdA.

Further reactions
Oxaloacetate <=> (S)-Malate. (S)-Malate + NAD+ <=> Oxaloacetate + NADH + H+ (R00342, EC 1.1.1.37). Catalysed by malate dehydrogenase: ER308_14340.
Pyruvate <=> Phosphoenolpyruvate. ATP + Pyruvate + H2O <=> AMP + Phosphoenolpyruvate + Orthophosphate (R00199, EC 2.7.9.2). Catalysed by pyruvate, water dikinase: ER308_02780.
Phosphoenolpyruvate => Pyruvate. ATP + Pyruvate <=> ADP + Phosphoenolpyruvate (R00200, EC 2.7.1.40). Catalysed by pyruvate kinase: pyk (ER308_17455).
Acetyl phosphate => Acetate. Acetyl phosphate + H2O <=> Acetate + Orthophosphate (R00317, EC 3.6.1.7). Catalysed by acylphosphatase: ER308_11785.
Acetate <=> Acetyl-CoA. ATP + Acetate + CoA <=> ADP + Acetyl-CoA + Orthophosphate (R00229, EC 6.2.1.13). Catalysed by acetate---CoA ligase (ADP-forming): ER308_07520, ER308_07620, ER308_15245.
Acetate <=> Acetyl adenylate. ATP + Acetate <=> Diphosphate + Acetyl adenylate (R00316, EC 6.2.1.1). Catalysed by acetyl-CoA synthetase: acs (ER308_14390).
Acetyl adenylate <=> Acetyl-CoA. Acetyl adenylate + CoA <=> AMP + Acetyl-CoA (R00236, EC 6.2.1.1). Catalysed by acetyl-CoA synthetase: acs.
Acetyl-CoA => Acetoacetyl-CoA. 2 Acetyl-CoA <=> CoA + Acetoacetyl-CoA (R00238, EC 2.3.1.9). Catalysed by acetyl-CoA C-acetyltransferase: ER308_02400, ER308_05830.
Acetyl-CoA => (S)-Malate. (S)-Malate + CoA <=> Acetyl-CoA + H2O + Glyoxylate (R00472, EC 2.3.3.9). Catalysed by malate synthase: aceB (ER308_18570).
(S)-Malate <=> Pyruvate. (S)-Malate + NAD+ <=> Pyruvate + CO2 + NADH + H+ (R00214, EC 1.1.1.38). Catalysed by malate dehydrogenase (oxaloacetate-decarboxylating): ER308_04675.
Pyruvate => Oxaloacetate. ATP + Pyruvate + HCO3- <=> ADP + Orthophosphate + Oxaloacetate (R00344, EC 6.4.1.1). Catalysed by pyruvate carboxylase: ER308_06765.
Pyruvate => Acetate. Pyruvate + Ubiquinone + H2O <=> Acetate + Ubiquinol + CO2 (R03145, EC 1.2.5.1). Catalysed by pyruvate dehydrogenase (quinone): ER308_01645.
Acetyl-CoA => Malonyl-CoA. ATP + Acetyl-CoA + HCO3- <=> ADP + Orthophosphate + Malonyl-CoA (R00742, EC 6.4.1.2). Catalysed by acetyl-CoA/propionyl-CoA/long-chain acyl-CoA carboxylase, biotin carboxylase, biotin carboxyl carrier protein: ER308_14520, ER308_14640.
Acetyl-CoA => alpha-Isopropylmalate. alpha-Isopropylmalate + CoA <=> Acetyl-CoA + 3-Methyl-2-oxobutanoic acid + H2O (R01213, EC 2.3.3.13). Catalysed by 2-isopropylmalate synthase: ER308_05345, ER308_05245.
(R)-Lactate <=> Pyruvate. (R)-Lactate + NAD+ <=> Pyruvate + NADH + H+ (R00704, EC 1.1.1.28). Catalysed by D-lactate dehydrogenase: ER308_03635.
Oxaloacetate <=> Phosphoenolpyruvate. ATP + Oxaloacetate <=> ADP + Phosphoenolpyruvate + CO2 (R00341, EC 4.1.1.49). Catalysed by phosphoenolpyruvate carboxykinase (ATP): ER308_07650.
Phosphoenolpyruvate => Pyruvate. Nucleoside triphosphate + Pyruvate <=> NDP + Phosphoenolpyruvate (R02320, EC 2.7.1.40). Catalysed by pyruvate kinase: pyk.
(S)-Malate <=> Fumarate. (S)-Malate <=> Fumarate + H2O (R01082, EC 4.2.1.2). Catalysed by fumarate hydratase, class II: ER308_17180.
Acetaldehyde <=> Acetyl-CoA. Acetaldehyde + CoA + NAD+ <=> Acetyl-CoA + NADH + H+ (R00228, EC 1.2.1.10). Catalysed by acetaldehyde dehydrogenase: ER308_02430.
Acetaldehyde <=> Acetate. Acetaldehyde + NAD+ + H2O <=> Acetate + NADH + H+ (R00710, EC 1.2.1.3). Catalysed by aldehyde dehydrogenase (NAD+): ER308_20925.
Ethanol <=> Acetaldehyde. Ethanol + NAD+ <=> Acetaldehyde + NADH + H+ (R00754, EC 1.1.1.1). Catalysed by alcohol dehydrogenase, propanol-preferring: ER308_02670.
(R)-S-Lactoylglutathione => (R)-Lactate. (R)-S-Lactoylglutathione + H2O <=> Glutathione + (R)-Lactate (R01736, EC 3.1.2.6). Catalysed by hydroxyacylglutathione hydrolase: ER308_19130, ER308_10060.

Modules complete in this genome
Pyruvate oxidation, pyruvate => acetyl-CoA (M00307)
